Pathway: Thiamine metabolism - Erwinia pyrifoliae DSM 12163
KEGG pathway epr00730
Organism: Erwinia pyrifoliae DSM 12163 (Prokaryotes > Bacteria > Enterobacteria > Erwinia)
Derived from the reference map by orthology, which does not show that the pathway is active here.
Class: Metabolism > Metabolism of cofactors and vitamins

[Thiamine salvage pathway, HMP/HET => TMP (module M00899, complete in this genome)]
1. 5-(2-Hydroxyethyl)-4-methylthiazole => 4-Methyl-5-(2-phosphooxyethyl)thiazole. ATP + 5-(2-Hydroxyethyl)-4-methylthiazole <=> ADP + 4-Methyl-5-(2-phosphooxyethyl)thiazole (R04448, EC 2.7.1.50). Catalysed by hydroxyethylthiazole kinase: thiM (EPYR_01460).
2. New starting compound: 4-Amino-5-hydroxymethyl-2-methylpyrimidine => 4-Amino-2-methyl-5-(phosphooxymethyl)pyrimidine. ATP + 4-Amino-5-hydroxymethyl-2-methylpyrimidine <=> ADP + 4-Amino-2-methyl-5-(phosphooxymethyl)pyrimidine (R03471, EC 2.7.1.49). Catalysed by hydroxymethylpyrimidine/phosphomethylpyrimidine kinase: thiD (EPYR_01461).
3. 4-Amino-2-methyl-5-(phosphooxymethyl)pyrimidine => 4-Amino-5-hydroxymethyl-2-methylpyrimidine diphosphate. ATP + 4-Amino-2-methyl-5-(phosphooxymethyl)pyrimidine <=> ADP + 4-Amino-5-hydroxymethyl-2-methylpyrimidine diphosphate (R04509, EC 2.7.4.7). Catalysed by hydroxymethylpyrimidine/phosphomethylpyrimidine kinase: thiD.
4. 4-Amino-5-hydroxymethyl-2-methylpyrimidine diphosphate + 4-Methyl-5-(2-phosphooxyethyl)thiazole => Thiamin monophosphate. 4-Amino-5-hydroxymethyl-2-methylpyrimidine diphosphate + 4-Methyl-5-(2-phosphooxyethyl)thiazole <=> Diphosphate + Thiamin monophosphate (R03223, EC 2.5.1.3). Catalysed by thiamine-phosphate pyrophosphorylase: thiE (EPYR_00271).

[Thiamine biosynthesis, prokaryotes, AIR (+ DXP/glycine) => TMP/TPP (module M00895, partly present)]
1. Sulfur-carrier protein => Adenylyl-[sulfur-carrier protein]. Reaction R07459. No gene is listed for this step.
2. Adenylyl-[sulfur-carrier protein] => Thiocarboxy-[sulfur-carrier protein]. [Enzyme]-S-sulfanylcysteine + Adenylyl-[sulfur-carrier protein] + Reduced acceptor <=> AMP + Thiocarboxy-[sulfur-carrier protein] + [Enzyme]-cysteine + Acceptor (R07461, EC 2.8.1.4). Catalysed by tRNA uracil 4-sulfurtransferase: thiI (EPYR_02864).
3. New starting compound: Glycine => Iminoglycine. Glycine + Oxygen <=> Iminoglycine + Hydrogen peroxide (R07463, EC 1.4.3.19). Catalysed by glycine oxidase: thiO (EPYR_04005).
4. 1-Deoxy-D-xylulose 5-phosphate + Iminoglycine + Thiocarboxy-[sulfur-carrier protein] => 2-[(2R,5Z)-2-Carboxy-4-methylthiazol-5(2H)-ylidene]ethyl phosphate. 1-Deoxy-D-xylulose 5-phosphate + Iminoglycine + Thiocarboxy-[sulfur-carrier protein] <=> 2-[(2R,5Z)-2-Carboxy-4-methylthiazol-5(2H)-ylidene]ethyl phosphate + Sulfur-carrier protein + 2 H2O (R10247, EC 2.8.1.10). Catalysed by thiazole synthase: thiG (EPYR_04003).
5. 2-[(2R,5Z)-2-Carboxy-4-methylthiazol-5(2H)-ylidene]ethyl phosphate => 2-(2-Carboxy-4-methylthiazol-5-yl)ethyl phosphate. Reaction R09977. No gene is listed for this step.
6. New starting compound: Aminoimidazole ribotide => 4-Amino-2-methyl-5-(phosphooxymethyl)pyrimidine. Aminoimidazole ribotide + S-Adenosyl-L-methionine <=> 4-Amino-2-methyl-5-(phosphooxymethyl)pyrimidine + 5'-Deoxyadenosine + L-Methionine + Formate + CO (R03472, EC 4.1.99.17). Catalysed by phosphomethylpyrimidine synthase: thiC (EPYR_00272).
7. 4-Amino-2-methyl-5-(phosphooxymethyl)pyrimidine => 4-Amino-5-hydroxymethyl-2-methylpyrimidine diphosphate. Reaction R04509 (thiD), as in step 3 of module M00899.
8. 4-Amino-5-hydroxymethyl-2-methylpyrimidine diphosphate + 2-(2-Carboxy-4-methylthiazol-5-yl)ethyl phosphate => Thiamin monophosphate. 4-Amino-5-hydroxymethyl-2-methylpyrimidine diphosphate + 2-(2-Carboxy-4-methylthiazol-5-yl)ethyl phosphate <=> Thiamin monophosphate + Diphosphate + CO2 (R10712, EC 2.5.1.3). Catalysed by thiamine-phosphate pyrophosphorylase: thiE.
9. Thiamin monophosphate => Thiamin diphosphate. ATP + Thiamin monophosphate <=> ADP + Thiamin diphosphate (R00617, EC 2.7.4.16). Catalysed by thiamine-monophosphate kinase: thiL (EPYR_02869).

[Further reactions]
- Thiamin monophosphate => Thiamine. Thiamin monophosphate + H2O <=> Thiamine + Orthophosphate (R02135, EC 3.1.3.1, 3.1.3.100). Catalysed by alkaline phosphatase: phoA (EPYR_01627); ribosome biogenesis GTPase / thiamine phosphate phosphatase: yjeQ (EPYR_00511).
- Thiamin diphosphate => Thiamin monophosphate. Thiamin diphosphate + H2O <=> Thiamin monophosphate + Orthophosphate (R00615, EC 3.6.1.-). Catalysed by ribosome biogenesis GTPase / thiamine phosphate phosphatase: yjeQ.
- Thiamin diphosphate => Thiamin triphosphate. Thiamin diphosphate + ADP <=> Thiamin triphosphate + AMP (R11319, EC 2.7.4.3). Catalysed by adenylate kinase: adk (EPYR_02795).
- Thiamine => Thiamin monophosphate. ATP + Thiamine <=> ADP + Thiamin monophosphate (R02134, EC 2.7.1.89). Catalysed by thiamine kinase: thiK (EPYR_02296).
- D-Glyceraldehyde 3-phosphate + Pyruvate => 1-Deoxy-D-xylulose 5-phosphate. Pyruvate + D-Glyceraldehyde 3-phosphate <=> 1-Deoxy-D-xylulose 5-phosphate + CO2 (R05636, EC 2.2.1.7). Catalysed by 1-deoxy-D-xylulose-5-phosphate synthase: dxs (EPYR_02867).
- [Enzyme]-cysteine + L-Cysteine => [Enzyme]-S-sulfanylcysteine. [Enzyme]-cysteine + L-Cysteine <=> [Enzyme]-S-sulfanylcysteine + L-Alanine (R07460, EC 2.8.1.7). Catalysed by cysteine desulfurase: iscS (EPYR_01091).

[Modules complete in this genome]
- Thiamine salvage pathway, HMP/HET => TMP (M00899)
